Organism: Vibrio qinghaiensis. Proteins placed by automatic annotation (unreviewed entries).

Member: gamma-glutamyltransferase (EC 2.3.2.2); glutathione gamma-glutamate hydrolase (EC 3.4.19.13). Genes: ggt (CCZ37_12755, A0A223N109)
  an N-terminal (5-L-glutamyl)-[peptide] + an alpha-amino acid = 5-L-glutamyl amino acid + an N-terminal L-alpha-aminoacyl-[peptide] [RHEA:23904]
  glutathione + H2O = L-cysteinylglycine + L-glutamate [RHEA:28807]
  an S-substituted glutathione + H2O = an S-substituted L-cysteinylglycine + L-glutamate [RHEA:59468]

Pathway: glutathione metabolism (sulfur metabolism) in Vibrio qinghaiensis.
